L-methionine biosynthesis via salvage pathway in Halomonas lysinitropha

Class: Amino-acid biosynthesis. Proteins placed by automatic annotation (unreviewed entries).

Sub-pathway: S-methyl-5-thio-alpha-D-ribose 1-phosphate from S-methyl-5'-thioadenosine (hydrolase route)
Step 1 of 2: adenosylhomocysteine nucleosidase (EC 3.2.2.9); methylthioadenosine nucleosidase (EC 3.2.2.16). Genes: mtnN (HALO32_02780, A0A5K1I8W2)
  S-methyl-5'-thioadenosine + H2O = 5-(methylsulfanyl)-D-ribose + adenine [RHEA:13617]
  5'-deoxyadenosine + H2O = 5-deoxy-D-ribose + adenine [RHEA:29859]
  S-adenosyl-L-homocysteine + H2O = S-(5-deoxy-D-ribos-5-yl)-L-homocysteine + adenine [RHEA:17805]
